# not assigned > annotated (part 2 of 3)

Organism: Arabidopsis thaliana
Source: MapMan bin assignment (Mercator4 X4, Ensembl Plants 39)

Genes assigned to this bin, continued:
AT1G67900, AT5G45880, AT1G26510, AT3G61520, AT4G10780, AT3G58900, AT3G52680, AT3G04750, CID4, AT4G19870, AT3G10760, AT3G60710, SEC14, AT5G50530, AT4G21630, AT1G23160, AT3G16970, SMAP2, AT4G37880, CUTA, STR16, NHL3, AT1G12930, AT1G05835, AT1G63230,
AT3G19800, AT3G29636, AT2G36180, AT2G42990, AT1G62820, AT1G03890, WAVH1, AT4G00030, CID13, AT1G70650, AT2G17880, ENODL4, AT1G02110, AT1G18210, AT5G03970, AT1G76660, AT1G27490, AT3G17530, ATJ6, AT2G17650, ANK1, AT5G45910, EMB3111, EDA30, PP2C5,
AT1G31920, AT1G77420, AT3G61610, AT3G53100, SDR4, AT5G18590, TBL16, AT1G25150, AT5G16860, BTR1L, PDCB1, AT3G46610, CML23, AT2G14290, AT1G25055, AT1G33470, AT5G55550, FRL2, FT, AT4G02820, ARP5, AT2G25360, AT5G53540, AT1G54850, RWA4,
AT3G45400, CYP77A5P, RNL, BAG7, AT1G28000, PGR3, AT5G12350, AT1G32160, SHB, NHL1, AT5G03100, KAI2, AT4G15610, AT4G24340, AT5G13370, AT1G42680, AT5G28370, ATMG01310, AT2G35920, PMP22, AT5G02910, AT4G39760, AT2G47790, AT1G06960, AT1G19715,
PCS2, AR791, ATX2, MBF1C, AT4G31470, AT5G50100, AT1G70590, AT3G09930, AT5G35160, TBL7, AT5G26060, AT5G14080, AT2G13450, AT2G41475, USPL1, AT1G58055, AT1G26850, HR4, AT2G04850, AFR, ABCI11, AT3G13600, AT1G21610, LUL2, AT1G61230,
TBL45, AT4G16580, AT1G79090, BAG2, PIRL7, AT2G07718, DIN10, NUDT2, PPD5, AT1G33020, LCR55, AT5G12280, AT5G60070, RUG1, PNP-A, AT1G74820, ARR4, AT4G03010, AT4G19360, AT2G32450, RCD1, AT3G12000, AT2G04925, AT1G49715, AT1G71490,
HVA22G, AT3G49150, TBL42, AT5G44720, AAE11, AT4G02210, AT2G40250, AT1G12570, AT4G21570, TTR1, AT5G06890, SHW1, AT3G22040, AT5G51250, AT5G04270, AT1G02750, AT3G14580, RABA2D, AT1G11900, CPI1, QUL1, PPa3, AT2G29790, AT1G60000, AT5G52670,
AT1G03365, FZL, AT1G03520, BBX32, AT5G42140, PUB15, AT4G19380, AT2G20710, AtRZ-1c, PDF2.5, AT4G16500, RLP56, AT1G62410, AT4G25250, ATMG00010, AT3G48810, LCR20, AT3G11000, AT3G49520, PSY1, MLO13, AT4G26470, ATCG00905, AT2G12475, AT5G50220,
AT5G37474, NIC1, AT2G16220, AT1G33670, AT2G17920, AT1G63522, AT2G44630, AT3G17270, SIP2, AT4G07390, AT1G61330, AT1G78895, AT4G15630, AT1G22900, SCRL4, AT4G10420, AT4G17200, AT5G64110, AT3G12850, AT3G09750, AT1G19565, AT4G06744, GRF1, AT1G14890, AT2G05330,
AGP27, AT3G56830, CIL, AT1G55803, EVE1, AT4G17616, YLS5, AT3G47840, ALKBH2, AT1G56680, AT1G18030, AT1G18360, SLG1, LHW, AT4G10955, AT3G46630, AT5G41170, AT5G24230, AT1G27580, AT2G41090, AT4G10740, ATMG00680, LCR2, SVL3, AT1G67130,
SAC8, CDS4, ATMG00910, PAP8, TTL, PAP27, AT2G27610, AT4G16050, AT1G63080, AT1G48590, AT1G70380, AT4G11700, NAP5, AT5G25850, AT3G10750, GTE6, AT1G15470, AT3G25750, LCR39, AT1G51230, AT4G34730, AT1G74910, DAR3, AT1G28650, AT4G01150,
AT5G50740, AT3G57100, AT2G42480, RLP21, AT3G57840, AT2G07120, AT3G09310, AT2G30105, AAE12, AT3G44450, AT1G53790, AT5G41490, AT3G28280, ATMG00140, AT5G42232, AT3G57340, AT2G36500, AT1G04430, ATA1, AT5G26690, RUB3, LCR68, AT2G05600, AT5G27230, AT1G11360,
AT5G62660, AT1G55270, AT1G30660, GH9B10, AT3G49420, AT3G16700, AT1G14730, AT2G40925, AT3G14460, AT1G24250, AT4G32590, AT1G71695, BTI1, AT5G50140, AT5G08240, KMS1, NOA1, AT2G33845, AT5G46160, AT3G50190, SCRL8, LCR57, AT3G14470, PUM4, AT2G18370,
IAA2, AT1G03810, AT2G16810, AT5G43310, RPS2, AT2G07713, AT3G11740, AT5G60615, TBL41, AT3G51720, PP2-B14, AT4G13261, AT2G14520, AT4G38670, GRP7, AT5G17470, AT2G26790, AT5G03820, AT1G67250, GDPD2, AT2G25870, AT1G24095, AT4G19975, AT3G58370, AT2G47150,
AT5G26130, EMB2758, AT3G58980, AT5G44220, AT4G20640, HL, DIM1B, AT5G51930, LCR72, AT1G59930, LSH4, AT3G56550, AT1G24062, AT4G03500, AT5G50640, TBL15, AT1G14940, E13L3, BAG3, AT5G42880, AT1G47915, ATOEP16-4, ATMG00720, RUS3, AT1G62220,
AT5G22490, AT3G15120, SIM, AT2G29860, RLP28, ATMG01020, AT5G50330, CAM7, AT5G24220, AT1G58320, ATMG00890, AT1G70880, LYM3, AT5G65660, NPQ7, ATMG00600, AT1G26220, AT3G13070, AT3G14740, AT1G70400, GulLO1, AT5G62260, AT2G38590, ATMG01010, AT5G62627,
AT4G29780, AT5G64910, ADR1-L2, AT5G50130, FdC2, AT1G54260, AT1G30690, EXL4, TKPR2, BPM2, AT1G04040, AT1G72230, EPS1, RLP54, ALPHA-SNAP1, AT4G17210, AT2G34300, AT1G23130, AT3G17370, AT1G60570, AT1G48450, AT1G51290, AT4G38660, AT1G32020, RSH2,
AT5G64120, AT3G01830, TBL1, AT1G73980, RLP30, AT3G15290, AT2G40640, PDLP1, AT3G44790, JAL33, MYB3, KIWI, AT3G58910, AT1G68905, AT3G62890, AT5G65840, YLMG2, AT4G25710, AT2G21200, DGS1, AT1G15890, AT1G53325, SCRL1, AT2G19220, AT1G80555,
ORP4B, VAP27-2, AT1G28180, AT4G20630, GAUT13, AT2G34450, BZO1, ATMG00850, RLP38, AT5G58370, GH9C3, TPR12, AT5G24040, AT3G58260, AT1G57780, AT5G35120, AT2G17525, AT3G22030, AT1G60730, AT3G05410, LCR28, AT2G43270, AT5G27607, AT3G42060, AT2G27090,
AT5G06330, AT4G05490, AT5G46550, ATMG01130, SKIP3, AT5G18407, ICME-LIKE1, AZI1, AT2G29780, UBP4, AT1G58525, AT1G30960, AT5G19940, UBA1A, AT3G19310, AT2G19385, RAP, QUL2, AT3G53170, AT2G28790, AT5G46720, AT5G43155, AT4G22030, SCAMP3, AT1G01490,
AT5G39790, ATRZ-1A, RLP32, PDF1.2, AT1G33890, TBL21, THI2.2, PDF1.2c, AT1G34160, AT4G22110, AT3G13662, AT3G29040, AT3G23685, AT4G37235, AT1G65810, AT1G43900, AT3G22142, AT1G05670, AT3G09060, AT5G41590, AT3G54910, AT3G14870, AT4G03460, AT2G22460, AT4G30680,
AT3G61300, AT3G27150, NPGR1, AT5G41060, AT1G73066, AAE2, AT4G18450, AT3G48220, LEA4-5, AT4G15270, AT3G03150, AT2G36320, LCR32, AT1G71250, AT4G38100, PUB22, CID7, AT4G31760, FLK, MLP31, AT3G07720, AT2G31540, AT3G02840, AT2G42725, CAM1,
AT1G68630, AT2G07776, AT5G19890, GT13, AT2G24410, AT4G10930, AT1G76830, AT4G33370, M17, AT4G26670, SUMM2, AT5G06420, AT1G27250, AT2G40230, AT4G29550, IQD10, AT3G55680, PUM16, AT5G46990, DUF5, ATMG01120, AT3G59510, TBL25, GAUT3, UNE18,
CEL2, AT5G38670, AT1G44080, At17.1, AT4G28440, AT5G08430, AT5G02980, MAF5, AT1G48570, AT5G12050, AT4G19060, AT1G32763, LPPbeta, AT4G09310, AT3G01170, ALF4, AT3G25640, AT3G54980, AT1G78830, EML1, MSRB1, AT1G18900, J11, AT3G25493, AT1G63720,
AT1G77800, AT4G11590, HIPP20, AT5G65205, AT1G14220, AT1G19900, AT2G37510, FKD1, HMGB1, AT3G14820, AT5G04350, AT1G02770, AT5G15270, CSK, NAKR3, CTF2A, AT4G14060, PPI1, ARGOS, AT3G19370, ANNAT7, PUB25, AT2G44700, AT1G02590, LURE1.4,
AT1G59790, AT3G23680, DUF7, AT4G02950, AT1G65850, AT1G55805, AT1G19430, GDC1, ATMG01140, AT4G38840, AT5G25530, AT4G04480, ATMAP65-6, AT5G08505, AT1G61750, AT1G58230, AT1G18950, EML4, AT3G26080, AT1G31550, AT1G77880, AT1G19190, AGL18, AT5G02930, AT2G28600,
AT3G08630, FLR1, AT5G63230, CBL2, AT4G11180, AT3G20730, AT3G19120, AT3G47940, AT2G45610, AT1G73710, AT4G38730, AT3G56920, AT5G46870, AT1G10350, AT5G24830, AT4G17780, AT1G61150, AT3G29310, ETP1, AT1G33607, AT4G27120, AT1G63410, AT3G59270, AT4G03000, AT3G03180,
AT4G13955, SPX3, AT1G67623, AT1G02360, AT5G58000, AT1G23120, AT5G45200, AT5G46900, TET10, AT5G39180, AT4G28430, AT3G55080, AT5G25030, AT5G12070, AT1G63750, AT1G54385, CHI, AT3G02770, ATMG01400, AT5G28450, AT2G43440, GCR1, AT2G24560, ATMG00285, AT3G03510,
AT1G06050, AT1G80940, ARFD1A, AT3G22275, AT3G44810, AT4G08869, PGSIP7, AT2G42475, PUM8, AT1G14570, PAP10, AT5G23750, AT4G17520, MES16, AT1G34050, AT5G65570, AT1G12150, C/VIF2, AT4G37900, MLO15, PUB45, JAL23, AT1G31090, AT1G80880, DOR,
MAP70-5, DRS1, AT1G53060, AT3G63220, TBL32, AT1G03010, AT1G28570, AT5G11580, AT3G50390, BPA1, LPA19, AT4G33100, AT5G23160, AT2G37670, AT3G58510, ML2, AT5G53840, AT4G27745, AT1G19660, AT4G16957, AT2G19970, AT5G58720, AT1G55660, AT3G27220, RBL,
AT1G28305, AT1G51480, AT4G19670, GEX1, AT3G23970, AT1G09410, PDF1.2b, GRF3, CDC27a, ATMG00620, AT1G71200, AT1G63950, AT5G24070, MAKR6, AT5G66840, AT1G77370, AT1G49790, AT4G33900, GCL2, AT4G16630, AT2G30100, AT2G46140, AT1G03457, AT3G05180, AT2G46050,
AT5G07475, AT4G05475, AT3G23760, AT2G24880, AT1G75880, AT5G53140, PDLP7, RBP47B, AT3G22000, AT1G67790, PGL34, HOS3-1, AT1G23750, AT1G48060, AT2G44175, AT4G25980, AT1G31050, AT3G16560, PDIL5-3, RCF3, AT5G46190, ATMG01050, AT5G37150, AT4G25900, AT3G11380,
AT5G03435, AT5G27370, AT1G27900, AT5G13770, AT2G41330, NFD6, ATMG01250, TET7, AT3G02650, EXL7, AT4G31310, PAHX, AT1G47765, AT5G54950, AT3G55470, AT5G39130, RLP41, MAKR4, SCRL17, AT3G60050, MLO3, AT2G19980, AT1G13607, AT5G43822, AT3G05950,
AT3G47830, AHL22, AT4G11580, AT5G55860, AT5G59790, AT3G15080, AT1G46984, AT1G52100, AT5G13810, AT1G51410, DG1, AT1G03070, AT1G78820, AT3G04140, AT1G24230, AT2G25320, AT2G33796, GAMMA CAL1, HIPP22, AT1G52790, AT5G46930, AT1G63570, AT1G22910, SVL4, AT3G59250,
AT3G17140, AT4G04180, PHF1, GRX4, RSH3, AT5G64100, AT5G11370, MES15, ATMG00880, AT3G06280, AT5G22700, AT5G66970, AT2G34400, NPY5, AT2G40450, AT3G18840, AT3G59170, AT1G24110, AT4G27595, AT5G04810, AT1G79080, AT1G50880, AT2G03430, AT1G14550, MT2A,
AT1G55040, SAUR9, DFL2, AT5G27460, AT5G24320, MLO1, AT1G71460, AT1G53380, CLE45, AT5G47460, AT5G38810, AT4G14368, AT3G14710, AT1G62160, AT2G26030, AT2G28050, AT1G14340, ILR2, MAP65-1, AT5G10130, AT1G21080, MAP70-2, AT3G44220, BBD1, LCR48,
AT1G44830, AT4G22180, TBL6, SIC, AT4G22758, AT5G02670, AT3G55840, LCR47, AT4G14225, AT3G26470, AT5G01660, HAT14, PAP11, AT2G41410, AT1G59850, AT1G50950, AT5G48980, AT3G10986, AT3G59980, AT1G21320, AT1G17790, AT1G67325, AT5G51380, AT3G05940, PAP21,
AT4G39952, CHR18, MES7, RAD23B, orf107b, SCRL9, AT2G22690, GSNAP, AT3G62380, E12A11, AT4G39020, AT2G26970, HHP3, AT1G74630, SAUR75, XRCC2, AT3G53830, SCRL21, ANNAT3, AT5G42010, AT5G03900, MYB30, XID, AT5G47130, AIG2L,
AT4G14276, AT5G06210, AT1G23950, AT1G80290, MSRB6, NDL1, AT1G30790, AT2G01790, AT2G40910, AT3G62820, AT4G31000, AT5G11710, ABCI21, LURP1, AT1G48180, PRP2, EDA40, ACBP5, AT5G47550, AT1G12170, FBX2, ATOEP16-2, PUM12, LURE1.2, AT2G20463,
AT1G63280, AT1G65760, AT5G45720, TLP1, AT4G12750, AT1G54010, MES4, AT4G37710, AT5G02860, AT4G36530, LCR10, GRF8, SESA4, AT3G61310, AT1G66640, AT2G37130, AT5G23240, AT1G10717, AT3G14380, AT5G46000, EHD1, AT2G29870, AT1G12330, PAP3, ENODL9,
ATMG00940, AT3G27600, AT2G47310, A/N-InvD, AT2G39490, AT5G39540, AT3G19890, AT3G18360, AT3G49155, AT3G25550, STR18, AT2G46580, AT1G23450, PUR ALPHA-1, CCS, ATMG00500, AT4G39560, AT1G28280, ACBP3, AT3G58590, AT5G52090, AT5G25820, PRXCB, EMB2743, AT4G23580,
AT1G62130, SETH6, AT3G15010, AT5G22680, AT2G15420, NPH3, AT3G59300, MYB58, AT3G09550, AT1G77020, AT5G39350, AT1G29670, AT1G11110, AT5G42325, RHF2A, NPY4, CYSA, AT3G18950, AT4G21450, AT1G55980, AT1G15165, EMB2001, AT1G19830, AT5G06540, AT2G05050,
AT5G44450, AT2G19280, AT5G15940, AT1G47730, GIP1, AT1G16930, QWRF2, AT3G13880, AT5G57010, WDR55, AT1G04590, AT1G75180, AT1G22200, FBS3, AT4G19900, SCRL20, AT1G62590, AT1G64590, AT2G16676, OBE2, MEF29, AT3G49160, LCR59, ANN5, AT3G11960,
AT5G64816, AT4G02750, AT1G19060, AT1G28610, AT5G02050, AT3G16990, AT3G44240, AT3G22020, AT1G69090, AT1G79120, AT2G33655, IQD31, AT1G22440, PP2-B13, PMEI5, AT3G15300, AT4G00880, AT5G16730, BAG1, AT1G47790, AT1G66310, AT4G20580, AT4G10680, AT5G41290, CML11,
AT5G52970, MEE66, AT1G14800, AT1G63590, AT1G19340, AT1G73110, PROPEP2, MYB16, AT3G14840, AtCaN2, AT3G45450, AT1G16480, AT1G24620, AT1G43330, AT2G04570, RAB28, ERG28, AT1G15790, AT1G22882, AT1G51055, AT4G33730, AT5G11360, AT1G21780, ARR11, AT5G22550,
AT1G78780, SYTC, PGN, GMI1, IAA33, AT3G62970, AT1G77540, BCA6, AT3G15200, CASP4, LCR69, AT1G14480, AT5G15025, GIK, AT1G58725, CBSX5, AT3G32090, AT1G49740, AT2G36360, AT1G72420, ADR1-L1, AT1G71420, AT1G75590, AT2G05970, CML41,
AHL20, CEG, AT2G38710, AT1G27180, RUG2, AT1G80720, AT4G14450, AT1G21550, AT1G43010, XR_004007500, AT2G01920, LCR35, AT3G14330, CSLB06, AT1G29430, APO4, AT4G16857, ACR8, AT5G66530, AT5G39110, AT3G07600, GFA2, AT4G33355, LCR26, AT1G72840,
CXE18, NATA1, AT1G67620, AT2G07672, HIPP27, AT5G51280, AT2G18090, AT3G11325, AT5G18780, AT5G13410, PUB26, NPY3, AT4G20770, ENGase85B, PP2-B6, AT1G12190, SPH1, ENODL19, PDCB4, AT1G67455, AT4G12640, AT2G17210, AT4G16233, AT1G20240, AT2G07798,
PAA1, TET12, AT1G06990, AT1G01970, AT1G17850, AT2G01330, ORP3B, AT3G60040, AT1G69630, AT3G62510, AT2G24510, AT2G17940, BIR6, AT1G29250, ATMG00120, AT5G16350, AT5G02060, IMB1, AT5G64490, PDLP8, AT2G37200, MCC1, PDF2.1, AT1G12663, AT3G61240,
AT4G23670, AT2G21930, GLP10, AT1G77150, AT2G33410, AT2G01360, AT5G01440, LCR22, UNE14, AT4G11970, AT1G23810, PAP85, AT1G11070, AT3G47250, AT2G06166, AT2G40720, GulLO4, AT4G12980, AT4G13263, AT3G49900, AT5G50270, AT1G52220, AT3G17620, AT1G14755, RTM3,
AT3G58960, ATMG01030, AT5G53635, LCR38, AT1G17200, DAR4, AT4G25830, AT4G37230, AT5G15620, AT5G15240, AT4G17690, PIRL4, AT5G22730, AT1G55030, AT4G08039, PAP6, WAV2, AT2G43200, ACA8, AT5G25630, EXPB6, AT2G38070, AT5G46460, AT3G49020, AT2G45260,
AT1G51330, AT4G21240, AT2G42470, AT2G31050, AT1G34340, ACR1, RLP31, AT3G61260, ycf15-A, LCR24, AT2G29830, AT3G21130, AT2G47050, AT4G12050, AT1G77220, AT3G57110, AT2G07691, LPR2, AT4G00755, AT1G50590, ANK, AT5G47590, AT2G28490, ENODL21, ATMG00630,
AT2G38390, REN1, AT1G79890, GPAT3, AT3G19460, RPL18AA, AT2G24960, DUF2, CINV2, EMB3101, AT5G56390, AT3G08660, AT1G35550, AT4G11845, AT1G53815, AT4G02760, AT3G47530, AT5G22670, DJ1C, RLP2, AT2G38610, NUDX15, AT3G66652, AT1G13880, ATMG01330,
PUM25, AT5G43790, AT2G21190, AT3G05830, AT4G10440, AT1G60130, RAD23C, BCS1, IAA10, AT3G19508, AT5G25800, AT2G21290, ENODL12, LCR9, PDF1.3, RAD51B, AT2G27060, AT3G17800, RPF1, AT3G58380, GAUT2, AT5G62820, UCC2, RHON1, AT3G22770,
AT1G56210, SKIP4, AT1G22800, AT4G14905, AT4G19070, PPa1, AT1G78760, AT1G11620, AT5G03590, RDM4, SCO3, TBL23, AT1G51250, AT1G03100, AT2G48060, GRF6, MLO10, AT1G27570, GH9B5, RUS5, AT5G44970, LCR52, RLP50, PHB6, FRI,
AT5G66500, RLP36, AT3G26630, AT3G25090, PAP18, AT1G09280, BAP2, ATCG01230, AT2G43530, IAA8, TBL3, AT1G27200, KNATM, RLF, MBD5, AT3G05340, AT1G16250, AT1G06710, AT3G14172, GulLO6, DUF 10, SHY2, NUDX25, AT5G14430, LSH8,
AT2G07640, GLP7, HOS15, NIMIN1, CID5, AT1G63330, AT1G67160, AT3G29740, AT4G29770, AT5G20060, IAA29, AT5G63740, AT3G42630, AT2G43660, AT5G09910, PnsL2, AT4G01570, LCR80, ENODL3, AT5G53600, AT5G66050, AT1G09660, WAVH2, AT5G13250, AT5G66631,
CXE20, AT2G07440, AT4G17350, AT4G36700, AT1G13410, AT2G02061, AT1G71850, AT3G55900, NFD2, PCR1, AT3G17680, AT3G02450, GPP1, RPF3, SCRL14, AT1G52620, TBL2, SAUR28, AT5G26740, AT1G28710, AT1G47695, AT3G05540, ORP2B, AT2G02030, AT5G41620,
BPS1, AT5G41765, AT3G58520, ATMG01230, AT1G52000, AT3G49730, LCR42, ATMG00310, LCR76, AT5G41630, AILP1, AT1G20940, AT4G03220, ORP2A, AT1G73875, TET4, AT3G23605, AT5G26960, AT3G02060, AT5G41950, AT1G52700, EP1, AT5G05230, AT5G47000, GH9B14,
QC, LCR86, AT2G28150, AT4G14730, AT3G04170, emb2204, PDE340, AT3G44130, GTE4, AT2G42885, EDA41, AT2G27505, FIP1, AT1G52050, AT1G62600, APO1, AT1G52730, AT2G44640, IAA32, ACR10, PATL1, AT1G20720, AT3G22060, AT5G45240, AT3G22053,
LCR64, AT5G27410, AT3G28600, AT1G56030, MBP1, RH8, FXG1, AT1G21326, AT1G75720, AT2G02890, AT2G41590, ENODL1, HINT 2, AT3G56230, AT1G77290, ATMG00860, ERD14, AT4G14310, AT4G24310, AT5G24240, AT2G39530, FMO, AT5G38747, AT4G27270, AT4G38700,
AT4G17713, EXPB1, HVA22K, AT3G58240, AT1G70360, AT1G79950, AT2G07749, LEJ1, AT1G28306, AT3G13660, AT4G14250, PP2-A7, HMGB4, AT5G49665, AT3G52660, AT5G12450, AT4G17910, AT1G20590, AT1G59406, AT2G31580, GAT1_2.1, AT3G01590, AT3G53770, AT4G01030, AT1G56150,
Iqd4, PP2-A9, LCR34, AT1G63220, AT1G15400, AT3G57210, AT5G18030, AT3G21710, AT2G15640, AT5G36210, AT5G49040, YLS9, AT5G38940, AT1G54445, AT2G02870, AT5G61370, AT4G12680, AT2G02650, AT3G11230, AT5G05750, GH9B18, ATMG01090, AT3G23480, AT2G32470, NUDT8,
AT4G04690, AT3G60680, AT5G62210, AT3G56080, RHS19, AT1G77100, AT1G53875, LARP6a, AT1G20360, AT5G19840, AT1G61688, AT5G53940, AT5G52620, AT3G43740, AT1G68780, AT5G51260, AT3G23960, AT5G46980, AT3G27831, PAP13, AT4G13860, AT3G46050, AT1G75370, AT1G27890, AT3G58950,
AT4G08360, KLCR3, AT5G48510, AT4G10950, AT1G15680, ORG1, ATMG00050, AT2G26380, AT4G01130, AT4G09920, MSRB2, AT5G47790, AT5G15910, LCR54, AT3G58860, RD22, AT5G26770, AT4G14165, CYCA3;2, AT5G24155, AT2G35580, AT1G19160, AT1G74780, AT5G03600, AT4G26350,
AT5G10340, AT4G00980, AT3G09590, AT2G40700, AT5G63020, AT3G49140, NFD4, AT4G14096, AT3G18905, AT4G28100, AT1G04840, AT2G43600, AT5G66560, AT5G40000, AT1G71940, AT2G40935, PP2-B10, FLP1, AT1G71320, AT4G28940, AT5G45690, ANNAT8, AT1G16510, AT5G22200, MEE47,
AT3G55605, AT4G16745, AT4G24975, PPa4, GEA6, CAM2, AT5G36780, AT2G42455, DAN1, AT2G41670, AT3G27140, AT2G44090, AT3G26115, AT4G03440, AT4G11655, AT5G27110, GS1, AT5G38386, AT1G75900, AGP19, AT5G40020, AT2G23830, AT1G69350, NDL3, AT3G61035,
AT5G06020, AT1G15757, AT3G28610, GAUT15, AT3G05675, AT1G32660, IQD29, AT2G43670, AT5G13350, GTE2, AT1G54475, AT3G13680, AT1G76290, AT1G77340, AT1G14470, AT1G49610, AT5G14285, AT3G61800, AGF2, AT1G09483, AT1G08160, AT5G58680, MPC, LTP3, AT4G17700,
AT5G43401, GLIP6, AT4G39756, AT5G45960, RTH, AtMT4a, AT1G63130, PP2-B7, LCR14, PUM21, RNS3, AT1G17930, AT2G11890, AT1G66810, AT4G16830, AT3G55580, AT2G04700, AT1G72660, AIR1, AT1G56553, AT1G54020, MLO6, AT4G00320, RHD3, AT1G33340,
AT5G42510, AT3G26770, AT3G26880, AT3G57370, AT5G21060, EML3, AT3G27329, AT2G35410, AT3G24840, AT5G19090, AT4G27700, VEP1, AT2G16620, AT5G56410, MBF1A, AT1G46840, AT4G08455, mtLPD2, SCRL25, AT5G39480, LCR41, AT2G36255, LCR12, AT5G60060, AT1G51670,
AT4G23730, AT5G58800, ATMG00516, AT3G61010, AT2G20870, cemA, CRSH, AT3G55890, AT5G62570, AT4G04670, AT3G07380, AT3G33187, AT3G45090, AT1G20310, AT2G04034, IAA7, AT4G04090, AT1G78040, AT4G22060, AT4G31890, ATDUF1, AT2G22100, AT2G03580, DIR6, AT1G57690,
AT5G19025, AT2G06960, AT1G12440, AT2G38920, AT3G10790, AT5G22100, AT1G11090, PCME, AT1G19070, AT3G44326, AT2G15325, AT4G13060, LTP, PROPEP3, AT3G27270, AT5G48540, OEP16-1, AT5G11412, AT2G42730, BBX30, AT4G33320, AT5G43190, AIG2, WCRKC2, NPGR2,
GAUT6, AT3G29000, AT1G55890, AT4G09300, AT2G42720, AT5G18950, TCH2, PP2-B15, AT3G43840, AT1G55800, SRO1, MES19, AT3G57630, AT3G06520, AT5G55840, EMB175, AT3G52510, SAUR21, AT5G38680, AT2G23910, AT2G42920, AT1G09650, AT5G05657, AT1G15540, AT3G50130,
HTH, AT1G23500, NUB, AT2G42940, AT5G01750, AT4G10720, SAUR29, AT5G46100, AT3G59210, AT4G11690, HIR1, MT2B, AT1G77700, AT5G54520, PDIL5-1, AT3G54130, AT5G24580, AT2G13630, AT4G31040, AT4G15080, GIL1, AT3G26922, AT3G62350, UNE5, TPR6,
AT1G55820, AT2G05410, AT4G34950, AT2G34670, AT2G01480, AT4G05360, AT5G60250, AT1G77500, APO3, AT2G37220, AT2G35280, GH9B9, AT1G80570, AT2G26490, AT5G53100, AT3G44700, AT1G74510, CAM5, BON1, AT1G31440, AT2G45750, SPX4, AT5G08305, AT3G03970, ATSPO11-1,
AT1G78480, SON1, AT5G56570, NUDX13, AT2G23142, AT1G64310, AT3G16820, AT2G16005, AT1G51240, AT2G21510, CASP2, AT3G55670, AT2G21100, AT3G28560, AT5G24650, ACR12, AT1G26515, AT1G33830, AT2G01510, EXPB3, GF14 PHI, AT1G63070, AT4G14990, ATMG00970, AT2G24810,
ACD6, AT5G18210, AT4G37530, La1, SAUR27, AT3G17070, AT3G44820, AT2G26720, AT3G50940, AT5G25600, CYC1BAT, AT3G31430, AT1G80470, AT3G19250, PDCB3, EX1, CLV2, ATMG01240, SAY1, AT2G44060, AT5G22810, AT4G10925, AT1G25211, AT5G61390, AT2G45850,
AT4G36860, JAL22, AT5G39120, AT4G16045, AT2G37980, AT1G58050, AT4G33500, AT1G64540, AT1G10110, ILP1, AT2G38830, AT2G43745, AT5G35735, AT1G09470, AT5G42460, AT5G65850, HMGB2, AT5G49430, AT1G28600, AT5G46874, AT3G54780, AT2G33780, PUX4, AT4G38940, AT5G24180,
AIG1, AT5G13380, AT2G14710, AT1G51580, AT3G16300, AT1G66800, AT3G23020, AT5G45510, NUDT10, NHL22, SPL2, AT5G40410, AT2G31240, MIRO1, RLP7, AT1G16825, AT3G26070, AT3G58270, AT4G14740, AT2G16870, AT1G06330, AT4G01230, AT2G34730, DAR2, AT4G05040,
AT4G16550, PUX2, AT5G59616, AT1G20230, AT3G44770, AT1G31163, AT4G13968, EMB2794, AT5G43820, AT2G27360, AGF1, AT3G43570, MBD10, SARD1, DRG1, AtLEA4-1, AT1G49650, AT5G51900, AT2G47670, AT1G30140, CCR1, AT3G58280, CAMBP25, EMB3123, AT4G28570,
AT2G16300, AT3G22350, AT5G15180, AT1G09157, LSH9, AT1G59725, AT3G02910, AT5G61400, AT5G61670, AT3G22010, AT3G50400, PRP4, AT2G37880, AT1G12390, AT5G55520, AT4G11610, YLMG1-1, APRR6, AT1G23205, PUM19, cPT8, AT1G76610, AT2G22060, AT1G53350, AT4G36010,
AT4G00700, AtRZ-1b, AT4G32630, AT1G57650, LGO, AT1G27410, AT5G45790, AT2G48000, AT1G47900, AT2G24170, PHB5, AT1G45230, AT1G12855, NOGC1, AT1G20790, AT3G45750, TET17, AT2G36950, AT2G38480, THI2.1, AT5G40155, AT5G53490, AT4G09780, AT4G18930, AT4G28740,
AT4G19250, AT2G30890, D-CDES, AT3G22690, AT4G10400, AT4G08780, SRR1, RIC7, AT2G22360, AT4G30320, AT5G49060, AT1G10340, AT3G05190, AT2G18240, AT3G17265, RLP37, SAUR19, AT4G15075, PAP24, AT1G30925, AT4G24790, AT1G76450, AT3G26540, AT1G13780, AT4G00840,
AT5G40530, AT5G44760, AT3G43220, AT5G65560, AT1G63340, TBL14, NTL, EM1, HMGB6, AT4G20645, AT5G26955, AT2G24625, RBP47C', CYS2, AT5G37000, AT1G31150, AT1G20135, ADR1-L3, AT5G62065, AT4G29760, GH9B13, AT5G44973, LIF2, PP2-B12, NUDT6,
AT3G56880, AT2G39518, AT3G20030, AT5G22610, AT5G10960, COR47, FOA1, PDF1, AT1G11810, AT3G54800, AT1G19290, AT2G43535, AT4G14190, AT3G12320, AT1G61900, AT4G32580, APO2, AT5G41720, UBC18, AT3G02750, AT3G60920, AT2G24330, COW1, MORF4, AT5G54700,
AT1G54640, SGB1, AT1G68980, AT5G07850, AT5G18330, AT4G04775, PR5, TTL3, AT1G80030, AT1G05240, AT3G16555, AT2G14760, AT3G03360, IWS1, AT3G18620, FBS2, AT1G17610, AT5G19315, AT3G50790, AT2G38995, AT2G05360, AT2G24080, AAE17, AT3G58420, AT2G19780

Identifier: 35.1
Parent bin: not assigned
